Organism: Halobaculum magnesiiphilum NBRC 109044, genome GCF_019823105.1 (Euryarchaeota); 21 of 26 orthologous groups of one pathway present.

- AlaS, Alanyl-tRNA synthetase (COG0013; EC 6.1.1.7): K6T50_RS01560 (WP_222607697.1, 405 aa), K6T50_RS09885 (WP_222606443.1, 922 aa)
- AsnS, Aspartyl/asparaginyl-tRNA synthetase (COG0017; EC 6.1.1.22): K6T50_RS11065 (WP_222606650.1, 434 aa)
- ArgS, Arginyl-tRNA synthetase (COG0018; EC 6.1.1.19): K6T50_RS13340 (WP_222607064.1, 586 aa)
- CysS, Cysteinyl-tRNA synthetase (COG0215; EC 6.1.1.16): K6T50_RS05920 (WP_222608473.1, 503 aa)
- GatA, Asp-tRNAAsn/Glu-tRNAGln amidotransferase A subunit or related amidase (COG0154; EC 6.3.5.7): K6T50_RS01105 (WP_222607617.1, 452 aa), K6T50_RS02185 (WP_222607806.1, 446 aa), K6T50_RS10815 (WP_222606610.1, 508 aa)
- GatB, Asp-tRNAAsn/Glu-tRNAGln amidotransferase B subunit (COG0064): K6T50_RS10975 (WP_222606636.1, 505 aa)
- GatC, Asp-tRNAAsn/Glu-tRNAGln amidotransferase C subunit (COG0721): K6T50_RS01100 (WP_222607616.1, 103 aa)
- GRS1, Glycyl-tRNA synthetase (COG0423; EC 6.1.1.14): K6T50_RS09520 (WP_222606375.1, 617 aa)
- HisS, Histidyl-tRNA synthetase (COG0124; EC 6.1.1.21): K6T50_RS07600 (WP_222606039.1, 438 aa)
- IleS, Isoleucyl-tRNA synthetase (COG0060; EC 6.1.1.5): K6T50_RS05560 (WP_222608406.1, 1057 aa)
- LeuS, Leucyl-tRNA synthetase (COG0495; EC 6.1.1.4): K6T50_RS12000 (WP_222606824.1, 899 aa)
- LysS, Lysyl-tRNA synthetase (class I) (COG1384; EC 6.1.1.6): K6T50_RS07660 (WP_222606051.1, 575 aa)
- MetG, Methionyl-tRNA synthetase (COG0143; EC 6.1.1.10): K6T50_RS00115 (WP_222607433.1, 703 aa)
- PheS, Phenylalanyl-tRNA synthetase alpha subunit (COG0016; EC 6.1.1.20): K6T50_RS08620 (WP_222606218.1, 498 aa)
- PheT, Phenylalanyl-tRNA synthetase beta subunit (COG0072; EC 6.1.1.20): K6T50_RS08625 (WP_222606219.1, 602 aa)
- ProS, Prolyl-tRNA synthetase (COG0442; EC 6.1.1.15): K6T50_RS14685 (WP_222607310.1, 499 aa)
- SerS, Seryl-tRNA synthetase (COG0172; EC 6.1.1.11): K6T50_RS08000 (WP_222606110.1, 459 aa)
- TrpS, Tryptophanyl-tRNA synthetase (COG0180; EC 6.1.1.2): K6T50_RS08655 (WP_222606225.1, 534 aa)
- TyrS, Tyrosyl-tRNA synthetase (COG0162; EC 6.1.1.1): K6T50_RS08430 (WP_222606186.1, 337 aa)
- ThrS, Threonyl-tRNA synthetase (COG0441; EC 6.1.1.3): K6T50_RS02030 (WP_222607776.1, 644 aa)
- ValS, Valyl-tRNA synthetase (COG0525; EC 6.1.1.9): K6T50_RS08935 (WP_222606279.1, 885 aa)
Not found in this genome: AspS (COG0173), GlyS (COG0751), GlyQ (COG0752), LysU (COG1190), SepRS (COG2024)

Pathway or system: Aminoacyl-tRNA synthetases.
